A KEGG organism pathway
Organism: Lonchura striata (white-rumped munia) (Eukaryotes > Animals > Birds > Passeriformes)
The steps and any description are KEGG's general ones. This genome's genes are matched to them by orthology.

## Genes
  COL1A2 (110474735): collagen alpha-2(I) chain [K06236]
  COL1A1 (110474802): collagen alpha-1(I) chain [K06236]
  COL3A1 (110471125): collagen alpha-1(III) chain [K19720]
  110480091: collagen alpha-1(I) chain-like [K19720]
  COL24A1 (110468654): collagen alpha-1(XXIV) chain [K19721]
  COL5A2 (110471124): collagen alpha-2(V) chain [K19721]
  COL11A1 (110477486): collagen alpha-1(XI) chain [K19721]
  COL5A1 (110477630): collagen alpha-1(V) chain isoform X1 [K19721]
  COL27A1 (110481931): collagen alpha-1(I) chain [K19721]
  COL27A1 (110482258): collagen alpha-1(XXVII) chain [K19721]
  COL9A1 (110470494): collagen alpha-1(IX) chain [K08131]
  COL9A3 (110483587): collagen alpha-3(IX) chain [K08131]
  COL9A2 (110484282): collagen alpha-2(IX) chain [K08131]
  DCN (110469361): decorin [K04660]
  COL6A3 (110473514): collagen alpha-3(VI) chain [K06238]
  COL6A1 (110479761): collagen alpha-1(VI) chain [K06238]
  COL6A2 (110479770): collagen alpha-2(VI) chain [K06238]
  THBS1 (110475265): thrombospondin-1 [K16857]
  THBS4 (110471001): thrombospondin-4 [K04659]
  THBS3 (110471498): thrombospondin-3 [K04659]
  THBS2 (110477384): LOW QUALITY PROTEIN: thrombospondin-2 [K04659]
  COMP (110482833): cartilage oligomeric matrix protein [K04659]
  FBN1 (110474243): fibrillin-1 [K06825]
  FBN3 (110479122): fibrillin-3 [K23342]
  FBN2 (110482547): fibrillin-2 [K23342]
  COL4A2 (110478752): collagen alpha-2(IV) chain [K06237]
  COL4A1 (110478753): collagen alpha-1(IV) chain [K06237]
  COL4A5 (110480058): collagen alpha-5(IV) chain [K06237]
  COL4A6 (110480078): collagen alpha-6(IV) chain [K06237]
  COL4A3 (110483658): collagen alpha-3(IV) chain [K06237]
  COL4A4 (110483659): collagen alpha-4(IV) chain [K06237]
  FBLN1 (110470369): fibulin-1 isoform X1 [K17307]
  FBLN2 (110479431): fibulin-2 [K17307]
  HSPG2 (110474430): basement membrane-specific heparan sulfate proteoglycan core protein [K06255]
  NID1 (110468865): nidogen-1 [K06826]
  NID2 (110474761): nidogen-2 [K06826]
  FN1 (110474100): fibronectin isoform X1 [K05717]
  SDC1 (110467921): syndecan-1 [K06257]
  SDC2 (110477459): syndecan-2 [K16336]
  SDC3 (110469533): syndecan-3 [K16337]
  SDC4 (110469281): syndecan-4 isoform X1 [K16338]
  AGRN (110474415): agrin [K06254]
  DSC1 (110468141): desmocollin-1 [K07601]
  DSG2 (110468135): desmoglein-2 [K07597]
  PKP2 (110480423): plakophilin-2 [K12642]
  JUP (110471855): junction plakoglobin [K10056]
  DSP (110472670): desmoplakin isoform X1 [K10381]
  VIM (110482467): vimentin [K07606]
  DES (110468409): desmin [K07610]
  LAMA1 (110467844): laminin subunit alpha-1 [K05637]
  LAMA2 (110479684): laminin subunit alpha-2 [K05637]
  ITGA1 (110483741): integrin alpha-1 [K06480]
  ITGA2 (110483757): integrin alpha-2 isoform X1 [K06481]
  ITGA2B (110475605): integrin alpha-IIb [K06476]
  ITGA3 (110474798): integrin alpha-3 [K06482]
  ITGA4 (110471075): integrin alpha-4 [K06483]
  ITGA6 (110482904): integrin alpha-6 isoform X1 [K06485]
  ITGA7 (110483541): integrin alpha-7 [K06583]
  ITGA8 (110482454): integrin alpha-8 [K06584]
  ITGA9 (110479310): integrin alpha-9 [K06585]
  ITGA10 (110483476): integrin alpha-10 [K06586]
  ITGAV (110476177): integrin alpha-V [K06487]
  ITGB1 (110477312): integrin beta-1 isoform X1 [K05719]
  ITGB3 (110476970): integrin beta-3 [K06493]
  ITGB4 (110476596): integrin beta-4 [K06525]
  ITGB5 (110468285): integrin beta-5 isoform X1 [K06588]
  ITGB6 (110468415): integrin beta-6 isoform X1 [K06589]
  ITGB8 (110474668): integrin beta-8 isoform X1 [K06591]
  TLN2 (110483922): talin-2 [K06271]
  TLN1 (110484217): talin-1 [K06271]
  VCL (110480780): vinculin isoform X1 [K05700]
  ACTN2 (110468860): alpha-actinin-2 [K21073]
  ACTG1 (110472460): actin, cytoplasmic 2 [K05692]
  110479753: actin, cytoplasmic type 5 [K05692]
  ACTB (110481083): actin, cytoplasmic 1 [K05692]
  ACTG2 (110480190): actin, gamma-enteric smooth muscle [K12315]
  DAG1 (110469931): dystroglycan 1 [K06265]
  SGCA (110474801): alpha-sarcoglycan [K12565]
  SGCE (110474734): epsilon-sarcoglycan isoform X1 [K27061]
  SGCB (110469649): beta-sarcoglycan [K12566]
  SGCD (110482769): delta-sarcoglycan isoform X1 [K12563]
  SGCG (110470750): gamma-sarcoglycan [K12564]
  SGCZ (110472545): zeta-sarcoglycan isoform X1 [K27062]
  SSPN (110474881): sarcospan [K22194]
  DMD (110483272): dystrophin isoform X1 [K10366]
  SNTA1 (110479242): alpha-1-syntrophin [K24063]
  SNTB2 (110468818): beta-2-syntrophin isoform X1 [K24064]
  SNTB1 (110479319): beta-1-syntrophin [K24064]
  DTNA (110478222): dystrobrevin alpha isoform X1 [K26998]
  FLNC (110479584): filamin-C [K27393]
  110479065: sodium/potassium-transporting ATPase subunit alpha-2 [K01539; EC 7.2.2.13]
  ATP1A1 (110480864): sodium/potassium-transporting ATPase subunit alpha-1 [K01539; EC 7.2.2.13]
  ATP1A3 (110482576): sodium/potassium-transporting ATPase subunit alpha-3 [K01539; EC 7.2.2.13]
  ATP1B3 (110473943): sodium/potassium-transporting ATPase subunit beta-3 [K01540]
  ATP1B2 (110480315): sodium/potassium-transporting ATPase subunit beta-2 [K01540]
  ATP1B4 (110480503): protein ATP1B4 isoform X1 [K01540]
  ATP1B1 (110480769): sodium/potassium-transporting ATPase subunit beta-1 [K01540]
  ANK3 (110473007): ankyrin-3 isoform X3 [K09259]
  SPTAN1 (110482270): spectrin alpha chain, non-erythrocytic 1 isoform X1 [K06114]
  SPTBN5 (110472152): spectrin beta chain, non-erythrocytic 5 [K06115]
  SPTBN1 (110474337): spectrin beta chain, non-erythrocytic 1 isoform X1 [K06115]
  110483350: spectrin beta chain, non-erythrocytic 4 [K06115]
  SPTBN4 (110483351): spectrin beta chain, non-erythrocytic 4 [K06115]
  110478830: spectrin beta chain, non-erythrocytic 1 [K23932]
  CSRP1 (110469202): cysteine and glycine-rich protein 1 [K09377]
  CSRP2 (110469421): cysteine and glycine-rich protein 2 [K09377]
  CSRP3 (110479018): cysteine and glycine-rich protein 3 [K09377]
  110474897: myosin heavy chain, skeletal muscle, adult [K24220]
  110474898: myosin heavy chain, skeletal muscle, adult [K24220]
  110474910: myosin-1B-like [K24220]
  110474913: myosin-1B [K24220]
  MYH15 (110477030): myosin-15 [K24220]
  MYH7B (110479200): myosin-7B [K24220]
  110479530: myosin-7 isoform X1 [K17751]
  110479532: myosin-6 isoform X1 [K17751]
  110481825: myosin-6 [K17751]
  116183099: myosin-6-like [K17751]
  MYH10 (110475160): myosin-10 isoform X1 [K10352]
  MYH11 (110475562): myosin-11 isoform X1 [K10352]
  MYH9 (110483857): myosin-9 [K10352]
  MYL1 (110471674): myosin light chain 1/3, skeletal muscle isoform isoform X1 [K05738]
  MYL3 (110476935): myosin light chain 3 [K12749]
  110474821: myosin light chain, embryonic [K12750]
  MYL2 (110478104): myosin regulatory light chain 2, ventricular/cardiac muscle isoform [K10351]
  MYL9 (110473783): myosin regulatory light polypeptide 9 [K12755]
  110480025: myosin regulatory light chain 2, skeletal muscle isoform [K12758]
  MYL11 (110482242): myosin regulatory light chain 2, skeletal muscle isoform-like [K12758]
  MYBPC1 (110473799): myosin-binding protein C, slow-type [K12557]
  MYBPC2 (110482421): myosin-binding protein C, fast-type [K12558]
  MYBPC3 (110472057): myosin-binding protein C, cardiac-type [K12568]
  MYBPH (110469170): myosin-binding protein H [K24494]
  ACTA1 (110468889): actin, alpha skeletal muscle [K10354]
  ACTC1 (110475286): actin, alpha cardiac muscle 1 [K12314]
  TNNC1 (110472219): troponin C, slow skeletal and cardiac muscles [K05865]
  TNNI1 (110469203): troponin I, slow skeletal muscle [K10371]
  TNNC2 (110479798): troponin C, skeletal muscle [K12042]
  TNNI2 (110468648): troponin I, fast skeletal muscle [K12043]
  TNNT3 (110468646): troponin T, fast skeletal muscle isoform X1 [K12046]
  110473874: troponin I, cardiac muscle-like [K12044]
  TNNT2 (110469204): troponin T, cardiac muscle isoform X1 [K12045]
  TPM1 (110483956): tropomyosin alpha-1 chain isoform X1 [K10373]
  TPM2 (110484133): tropomyosin beta chain isoform X2 [K10374]
  TPM3 (110471520): tropomyosin alpha-3 chain isoform X1 [K09290]
  TPM4 (110475737): tropomyosin alpha-4 chain isoform X2 [K10375]
  TTN (110482874): LOW QUALITY PROTEIN: titin [K12567; EC 2.7.11.1]
  MYOT (110482742): myotilin isoform X1 [K19875]
  TCAP (110471934): telethonin [K19879]
  SYNPO2 (110484360): synaptopodin-2 [K24066]
  NEB (110473145): nebulin [K18267]
  NEBL (110470607): nebulette isoform X1 [K25865]
  MYOZ1 (110480637): myozenin-1 isoform X1 [K26050]
  MYOZ3 (110482763): myozenin-3 isoform X1 [K26050]
  MYOZ2 (110484377): myozenin-2 isoform X1 [K26050]
  PDLIM3 (110476449): PDZ and LIM domain protein 3 isoform X1 [K23353]
  PDLIM2 (110479422): PDZ and LIM domain protein 2 [K23353]
  PDLIM1 (110480344): PDZ and LIM domain protein 1 [K23353]
  PDLIM4 (110481055): PDZ and LIM domain protein 4 [K23353]
  CAPZA3 (110472980): LOW QUALITY PROTEIN: F-actin-capping protein subunit alpha-3 [K10364]
  CAPZA1 (110475403): F-actin-capping protein subunit alpha-1 [K10364]
  CAPZA2 (110483520): F-actin-capping protein subunit alpha-2 [K10364]
  CAPZB (110472255): F-actin-capping protein subunit beta isoform X1 [K10365]
  XIRP1 (110484541): xin actin-binding repeat-containing protein 1 [K27381]
  NRAP (110468250): nebulin-related-anchoring protein isoform X1 [K24421]
  MYPN (110469872): myopalladin isoform X1 [K22028]
  110470816: PDZ and LIM domain protein 7 [K19867]
  LDB3 (110473562): LIM domain-binding protein 3 isoform X1 [K19867]
  PDLIM5 (110481598): PDZ and LIM domain protein 5 isoform X1 [K19867]
  TMOD1 (110474054): tropomodulin-1 isoform X1 [K10370]
  110474225: tropomodulin-3 [K10370]
  110474227: tropomodulin-2 [K10370]
  TMOD4 (110476881): tropomodulin-4 [K10370]
  ZYX (110480799): zyxin isoform X1 [K06273]
  FHL1 (110480498): four and a half LIM domains protein 1 isoform X1 [K14365]
  FHL2 (110474604): four and a half LIM domains protein 2 [K14380]
  FHL3 (110484297): four and a half LIM domains protein 3 isoform X1 [K24414]
  C6H10orf71 (110475269): cardiac-enriched FHL2-interacting protein [K28413]
  LMOD1 (110480043): leiomodin-1 [K22030]
  LMOD3 (110481944): leiomodin-3 isoform X1 [K22030]
  LMOD2 (110483503): leiomodin-2 [K22030]
  ANKRD1 (110475764): ankyrin repeat domain-containing protein 1 [K21433]
  ANKRD2 (110473596): ankyrin repeat domain-containing protein 2 isoform X1 [K21434]
  FMNL2 (110473146): LOW QUALITY PROTEIN: formin-like protein 2 [K23957]
  FMNL1 (110475627): formin-like protein 1 [K23957]
  110475628: formin-like protein 1 [K23957]
  FMNL3 (110480387): formin-like protein 3 [K23957]
  INF2 (110469797): inverted formin-2-like [K23958]
  DAAM2 (110476643): disheveled-associated activator of morphogenesis 2 isoform X1 [K04512]
  DAAM1 (110484080): disheveled-associated activator of morphogenesis 1 [K04512]
  DIAPH2 (110469593): protein diaphanous homolog 2 isoform X1 [K05741]
  DIAPH3 (110470851): protein diaphanous homolog 3 [K05745]
  FMN2 (110468853): formin-2 isoform X1 [K02184]
  MYOM3 (110472918): myomesin-3 [K24495]
  MYOM2 (110482202): myomesin-2 [K24495]
  MYOM1 (110482338): myomesin-1 isoform X1 [K24495]
  ENO1 (110474399): alpha-enolase [K01689; EC 4.2.1.11]
  ENO2 (110480845): gamma-enolase [K01689; EC 4.2.1.11]
  ANK2 (110471180): ankyrin-2 isoform X1 [K09255]
  110482936: creatine kinase M-type-like [K27382; EC 2.7.3.2]
  CKM (110483158): creatine kinase M-type [K27382; EC 2.7.3.2]
  TRIM54 (110478513): LOW QUALITY PROTEIN: tripartite motif-containing protein 54 [K10653]
  TRIM55 (110484728): tripartite motif-containing protein 55 [K10654]
  TRIM63 (110472892): E3 ubiquitin-protein ligase TRIM63 isoform X1 [K10655; EC 2.3.2.27]
  AMPD2 (110469146): AMP deaminase 2 isoform X1 [K01490; EC 3.5.4.6]
  AMPD3 (110470091): AMP deaminase 3 isoform X1 [K01490; EC 3.5.4.6]
  AMPD1 (110473050): AMP deaminase 1 isoform X1 [K01490; EC 3.5.4.6]
  OBSCN (110474517): obscurin isoform X1 [K17531; EC 2.7.11.1]
  CAPN3 (110472120): calpain-3 isoform X1 [K08573; EC 3.4.22.54]
  PLEC (110478065): plectin isoform X1 [K10388]
  SYNE3 (110481202): nesprin-3 [K21761]
  SYNE1 (110476026): nesprin-1 isoform X1 [K19326]
  SYNE2 (110484104): nesprin-2 [K19346]
  SUN1 (110475505): SUN domain-containing protein 1 isoform X1 [K19347]
  SUN2 (110483861): SUN domain-containing protein 2 [K19347]
  TMEM43 (110471338): transmembrane protein 43 isoform X1 [K27488]
  LBR (110477501): delta(14)-sterol reductase LBR [K19532; EC 1.3.1.70]
  LMNA (110471509): lamin [K12641]
  LMNB2 (110469446): lamin-B2 [K07611]
  110474273: lamin-L(III) isoform X1 [K07611]
  LMNB1 (110482534): lamin-B1 [K07611]

This pathway is Cytoskeleton in muscle cells - Lonchura striata (white-rumped munia).
KEGG pathway lsr04820
Class: Cellular Processes > Cell motility
